Triacylglycerol biosynthesis in Mycolicibacterium peregrinum

Class: Glycerolipid metabolism. Proteins placed by automatic annotation (unreviewed entries).

Member: diacylglycerol O-acyltransferase (EC 2.3.1.20). Genes: EJD98_01460 (A0A1X2AW96), EJD98_12900 (A0A1X2BCN8), EJD98_24640 (A0A4Z0HII2), EJD98_21625 (A0A4Z0HL22), EJD98_23560 (A0A4Z0HP31), EJD98_14420 (A0A4Z0HPC7), EJD98_03375 (A0A4Z0HUP6), EJD98_06955 (A0A4Z0HVM4)
  an acyl-CoA + a 1,2-diacyl-sn-glycerol = a triacyl-sn-glycerol + CoA [RHEA:10868]
